EMBL GEMs Tangfeifania diversioriginum DSM 27063: Glycolysis / Gluconeogenesis
Organism: Tangfeifania diversioriginum DSM 27063
19 reactions and 26 genes.
The model file names no subsystems; reactions are grouped by the subsystem or pathway that their identifiers have in BiGG, VMH, KEGG or MetaCyc, so a group may be only a fragment of its pathway.

reaction | equation | compartment | EC | gene rule | PMID
ENO: Enolase | D-Glycerate 2-phosphate <=> H2O + Phosphoenolpyruvate | cytosol | 4.2.1.11 | WP_073165640.1 | -
PYK: Pyruvate kinase | ADP + H+ + Phosphoenolpyruvate => ATP + Pyruvate | cytosol | 2.7.1.40 | WP_073163856.1 or WP_073165737.1 | -
G1PPpp: Glucose-1-phosphatase | D-Glucose 1-phosphate + H2O => D-Glucose + Phosphate | periplasm | 3.1.3.10 | - | -
PGM: Phosphoglycerate mutase | D-Glycerate 2-phosphate <=> 3-Phospho-D-glycerate | cytosol | 5.4.2.12 | WP_073169937.1 or WP_073170947.1 or WP_073172850.1 | -
PGK: Phosphoglycerate kinase | 3-Phospho-D-glycerate + ATP <=> 3-Phospho-D-glyceroyl phosphate + ADP | cytosol | 2.7.2.3 | WP_073167720.1 | -
GAPD: Glyceraldehyde-3-phosphate dehydrogenase | Glyceraldehyde 3-phosphate + NAD+ + Phosphate <=> 3-Phospho-D-glyceroyl phosphate + H+ + NADH | cytosol | 1.2.1.59 | WP_073170466.1 | -
FBA: Fructose-bisphosphate aldolase | D-Fructose 1,6-bisphosphate <=> Dihydroxyacetone phosphate + Glyceraldehyde 3-phosphate | cytosol | 4.1.2.13 | WP_073165201.1 or WP_073168576.1 or WP_073172838.1 | -
TPI: Triose-phosphate isomerase | Dihydroxyacetone phosphate <=> Glyceraldehyde 3-phosphate | cytosol | 5.3.1.1 | WP_073165810.1 or WP_073167720.1 | -
FBP: Fructose-bisphosphatase | D-Fructose 1,6-bisphosphate + H2O => D-Fructose 6-phosphate + Phosphate | cytosol | 3.1.3.11 | WP_073166623.1 | -
PFK: Phosphofructokinase | ATP + D-Fructose 6-phosphate => ADP + D-Fructose 1,6-bisphosphate + H+ | cytosol | 2.7.1.11 | WP_073169208.1 or WP_073172371.1 | -
PFK_ppi: Phosphofructokinase (ppi-dependent | D-Fructose 6-phosphate + Diphosphate => D-Fructose 1,6-bisphosphate + H+ + Phosphate | cytosol | 2.7.1.90 | WP_073165775.1 | -
PGI: Glucose-6-phosphate isomerase | D-Glucose 6-phosphate <=> D-Fructose 6-phosphate | cytosol | 5.3.1.9 | WP_073166408.1 | -
G6PP: Glucose-6-phosphate phosphatase | D-Glucose 6-phosphate + H2O => D-Glucose + Phosphate | cytosol | 3.1.3.9 | WP_073171470.1 | -
HEX1: Hexokinase (D-glucose:ATP) | ATP + D-Glucose => ADP + D-Glucose 6-phosphate + H+ | cytosol | 2.7.1.2 | WP_073163841.1 or WP_073169070.1 or WP_073169085.1 | -
GLBRAN2: 1,4-alpha-glucan branching enzyme (glycogen -> bglycogen) | Glycogen => Branching glycogen | cytosol | 2.4.1.18 | WP_083578227.1 | -
GLDBRAN2: Glycogen debranching enzyme (bglycogen -> glycogen) | Branching glycogen => Glycogen | cytosol | 2.4.1.18 | WP_073169718.1 | -
GLCP: Glycogen phosphorylase | Glycogen + Phosphate => D-Glucose 1-phosphate | cytosol | - | WP_073164091.1 or WP_073164099.1 or WP_083578227.1 | -
GLGC: Glucose-1-phosphate adenylyltransferase | ATP + D-Glucose 1-phosphate + H+ => ADPglucose + Diphosphate | cytosol | 2.7.7.27 | - | -
GLCS1: Glycogen synthase (ADPGlc) | ADPglucose => ADP + Glycogen + H+ | cytosol | 2.4.1.21 | WP_073169749.1 | -

Genes: WP_073165640.1, WP_073165201.1, WP_073168576.1, WP_073172838.1, WP_073166623.1, WP_073171470.1, WP_073170466.1, WP_083578227.1, WP_073164091.1, WP_073164099.1, WP_073169749.1, WP_073169718.1, WP_073163841.1, WP_073169070.1, WP_073169085.1, WP_073169208.1, WP_073172371.1, WP_073165775.1, WP_073166408.1, WP_073167720.1, WP_073169937.1, WP_073170947.1, WP_073172850.1, WP_073163856.1, WP_073165737.1, WP_073165810.1